Gut microbiome atlas model msp_0790: Phenylalanine metabolism
Organism: unclassified Clostridiales 4 (metagenomic species pangenome msp_0790)
3 reactions.
The model file names no subsystems; reactions are grouped by the subsystem or pathway that their identifiers have in BiGG, VMH, KEGG or MetaCyc, so a group may be only a fragment of its pathway.

- CoA + 3-Oxoadipyl-CoA → Acetyl-CoA + Succinyl-CoA in the cytosol. Succinyl-CoA:acetyl-CoA C-acyltransferase (EC 2.3.1.16, 2.3.1.174), no gene assigned.
- NADH + H+ + (E)-Cinnamate → NAD + Phenylpropanoate in the cytosol. Phenylpropanoate:NAD+ delta2-oxidoreductase (EC 1.3.1.31), no gene assigned.
- ATP + CoA + PACT → PPi + AMP + Phenylacetyl-CoA in the cytosol. Phenylacetate:CoA ligase (EC 6.2.1.30), no gene assigned.